L-proline biosynthesis in Roseivirga misakiensis

Class: Amino-acid biosynthesis. Proteins placed by automatic annotation (unreviewed entries).

Other members. Genes: BFP71_01560 (A0A1E5T4V1)
